# 471048 targets

Organism: Arabidopsis lyrata
Source: PlantRegMap
Method: promoter scan with the factor's binding motif, no further support

Genes with the motif in their promoter (493):
311471 311699 312180 313123 314242 314380 315143 315745 316194 317449 318673 322661 323006 323073 323529 324953 325507 326514 326918 327556 327634 327784 328285 331293 333194
333410 334706 336757 336810 337811 338322 338501 338750 339295 339396 343072 344169 345919 347039 347406 347478 348065 350144 350576 350922 351887 352245 353131 354433 355191
355323 358858 358896 358942 359010 359110 359121 470092 470280 470563 470624 470701 470881 471096 471608 471662 471709 471861 472070 472290 472463 472476 472478 472552 473074
473075 473141 473143 473309 473458 473461 473514 473834 473967 473969 473996 474248 474366 474385 474512 474585 474706 474839 474900 475075 475086 475088 475251 475300 475318
475731 475883 475964 475988 475991 476282 476315 476517 476606 476819 476982 477137 477198 477201 477271 477533 477613 477834 477841 478227 478229 478240 478284 478303 478337
478479 478504 478539 478581 478603 478612 478974 479105 479163 479256 479336 479675 479847 480039 480056 480374 480568 480649 480833 480950 481138 481210 481211 481547 481719
482101 482103 482243 482366 482403 482439 482483 482561 482721 482856 482857 483030 483145 483852 483863 484096 484201 484307 484340 484347 484492 484525 484586 484745 484770
484787 484897 484900 485038 485071 485165 485304 485319 485427 485431 485445 485476 485557 485810 485844 485935 486035 486045 486132 486151 486205 486206 486208 486322 486343
486390 486542 486617 486776 486922 487064 487100 487124 487142 487170 487186 487187 487229 487680 487746 487757 487908 488267 488618 488674 488794 489405 489940 490032 490324
490334 490419 490484 490663 490817 491088 491232 491499 491727 491753 491901 492267 492268 492412 492476 492755 492789 493118 493199 493376 493476 493610 493845 493949 494025
494096 494121 494218 494379 494628 494969 495306 495325 495630 495875 496045 496271 496364 496428 496864 496947 496989 497078 497343 497414 887462 887481 887721 887870 888008
888084 889734 890921 891081 891116 891182 891277 891342 891372 891374 891992 894781 895326 895446 895493 895524 896412 896891 897017 897059 897382 897722 898687 898691 899237
899645 899807 900126 901070 901565 901651 902253 905088 906126 906507 907180 908321 908853 909243 910676 910864 912827 913399 913404 914444 914645 914712 914821 916168 916260
917947 918030 918566 918617 918887 919050 919333 919769 920240 920276 920436 920647 921160 921244 921284 921531 921812 921906 922071 922187 922313 922435 922793 922928 922994
923020 923101 923181 923753 923937 924131 924669 925647 925690 925710 925751 925757 926061 927000 928139 928205 928281 928292 928524 928658 928882 928954 929218 929248 929417
929436 929715 930018 930030 930410 930630 930808 931296 931303 931363 931437 931525 932434 933103 933273 933473 933654 933950 934018 934020 934224 934692 934955 935069 935298
935766 936036 936051 936070 936269 936326 936390 936534 936727 936881 936901 937014 937015 937268 937632 937667 937931 938068 938158 938330 938656 938863 938989 939090 939170
939262 939293 939588 939636 939759 939803 939804 939919 940484 940546 940600 940680 941520 941731 941908 942077 942300 943168 943462 943750 943829 943982 944017 944073 944074
944158 944897 944926 945030 945049 945213 945550 945551 945676 945904 945967 946067 946414 946464 946577 946602 946817 947128 947277 947314 947367 947487 947578 947731 948060
948554 948644 949072 949105 949153 949247 949369 949587 949648 950048 950420 950891 951058 951580 952123 952201 952505 952630
